Nitrotoluene degradation in unclassified Oscillibacter (metagenomic species pangenome msp_0766)
Subsystem of Gut microbiome atlas model msp_0766, a genome-scale metabolic model of unclassified Oscillibacter (metagenomic species pangenome msp_0766). It holds 3 reactions.
The model file names no subsystems; reactions are grouped by the subsystem or pathway that their identifiers have in BiGG, VMH, KEGG or MetaCyc, so a group may be only a fragment of its pathway.

1. rxn07804, EC 1.-.-.-
   2 NADPH + 2 H+ + Trinitrotoluene → H2O + 2 NADP + 4-Hydroxylamino-2,6-dinitrotoluene  (cytosol)

2. rxn07807, EC 1.-.-.-
   2 NADH + 2 H+ + Trinitrotoluene → H2O + 2 NAD + 4-Hydroxylamino-2,6-dinitrotoluene  (cytosol)

3. rxn07832, EC 1.-.-.-
   2 NADH + 2 H+ + Trinitrotoluene ⇌ H2O + 2 NAD + 2-Hydroxylamino-4,6-dinitrotoluene  (cytosol)